MapMan bin: Lipid metabolism > fatty acid biosynthesis > acetyl-CoA carboxylation > polymeric acetyl-CoA carboxylase complex > BC-BCCP-BADC subcomplex > biotin carboxyl carrier subunit (BCCP)
Species: Anthoceros agrestis
Database: MapMan bin assignment (PLAZA 5.0)
Identifier: 5.1.3.2.3.2
Parent bin: Lipid metabolism > fatty acid biosynthesis > acetyl-CoA carboxylation > polymeric acetyl-CoA carboxylase complex > BC-BCCP-BADC subcomplex

Genes assigned to this bin (1):
- AagrBONN_evm.TU.Sc2ySwM_344.5227
